A KEGG organism pathway
Organism: Tachyglossus aculeatus (Australian echidna) (Eukaryotes > Animals > Mammals > Monotremata)
Genes are placed on KEGG's reference pathway by orthology. The organism may not use every step.
Only part of this genome's gene assignments is listed here.

## Reaction sequence 1
Step 1: Uracil <=> 5,6-Dihydrouracil. 5,6-Dihydrouracil + NADP+ <=> Uracil + NADPH + H+ (R00978, EC 1.3.1.2). Catalysed by dihydropyrimidine dehydrogenase (NADP+): DPYD (119926861).
Step 2: 5,6-Dihydrouracil <=> 3-Ureidopropionate. 5,6-Dihydrouracil + H2O <=> 3-Ureidopropionate (R02269, EC 3.5.2.2). Catalysed by dihydropyrimidinase: DPYS (119926488).
Step 3: 3-Ureidopropionate <=> beta-Alanine. 3-Ureidopropionate + H2O <=> beta-Alanine + CO2 + Ammonia (R00905, EC 3.5.1.6). Catalysed by beta-ureidopropionase: UPB1 (119942449).
Step 4: New starting compound: Thymine => (R)-5,6-Dihydrothymine. (R)-5,6-Dihydrothymine + NADP+ <=> Thymine + NADPH + H+ (R01415, EC 1.3.1.2). Catalysed by dihydropyrimidine dehydrogenase (NADP+): DPYD.
Step 5: (R)-5,6-Dihydrothymine => (R)-3-Ureidoisobutyrate. (R)-5,6-Dihydrothymine + H2O <=> (R)-3-Ureidoisobutyrate (R03055, EC 3.5.2.2). Catalysed by dihydropyrimidinase: DPYS.
Step 6: (R)-3-Ureidoisobutyrate => (R)-3-Amino-2-methylpropanoate. (R)-3-Ureidoisobutyrate + H2O <=> (R)-3-Amino-2-methylpropanoate + CO2 + Ammonia (R04666, EC 3.5.1.6). Catalysed by beta-ureidopropionase: UPB1.

## Reaction sequence 2 (genes listed for only part of it)
Step 1: Propanoyl-CoA <=> Propenoyl-CoA. Electron-transferring flavoprotein + Propanoyl-CoA <=> Reduced electron-transferring flavoprotein + Propenoyl-CoA (R04432, EC 1.3.8.1). Catalysed by butyryl-CoA dehydrogenase: ACADS (119942723). Alternatively: Propanoyl-CoA + Oxygen <=> Propenoyl-CoA + Hydrogen peroxide (R12356, EC 1.3.3.6). Catalysed by acyl-CoA oxidase: ACOX1 (119922073), ACOX3 (119927255).
Step 2: Propenoyl-CoA <=> 3-Hydroxypropionyl-CoA. 3-Hydroxypropionyl-CoA <=> Propenoyl-CoA + H2O (R03045, EC 4.2.1.17). Catalysed by enoyl-CoA hydratase: ECHS1 (119925727); enoyl-CoA hydratase / 3-hydroxyacyl-CoA dehydrogenase / 3,2-trans-enoyl-CoA isomerase: EHHADH (119926025); enoyl-CoA hydratase / long-chain 3-hydroxyacyl-CoA dehydrogenase: HADHA (119932326).
Step 3: 3-Hydroxypropionyl-CoA <=> 3-Hydroxypropanoate. Reaction R03158.
Step 4: 3-Hydroxypropanoate <=> 3-Oxopropanoate. Reaction R01608.
Step 5: 3-Oxopropanoate => Acetyl-CoA. 3-Oxopropanoate + CoA + NAD+ <=> Acetyl-CoA + CO2 + NADH + H+ (R00705, EC 1.2.1.18, 1.2.1.27). Catalysed by malonate-semialdehyde dehydrogenase (acetylating) / methylmalonate-semialdehyde dehydrogenase: ALDH6A1 (119944546). Alternatively: 3-Oxopropanoate + CoA + NADP+ <=> Acetyl-CoA + CO2 + NADPH + H+ (R00706, EC 1.2.1.18). Catalysed by malonate-semialdehyde dehydrogenase (acetylating) / methylmalonate-semialdehyde dehydrogenase: ALDH6A1.

## Further reactions
  beta-Alanine <=> 3-Oxopropanoate. beta-Alanine + 2-Oxoglutarate <=> 3-Oxopropanoate + L-Glutamate (R00908, EC 2.6.1.19). Catalysed by 4-aminobutyrate aminotransferase / (S)-3-amino-2-methylpropionate transaminase: ABAT (119941975).
  beta-Alanine <=> beta-Alanyl-L-lysine. ATP + L-Lysine + beta-Alanine <=> ADP + Orthophosphate + beta-Alanyl-L-lysine (R00910, EC 6.3.2.11). Catalysed by carnosine synthase: CARNS1 (119943607).
  beta-Alanine => beta-Alanyl-L-arginine. ATP + L-Arginine + beta-Alanine <=> ADP + Orthophosphate + beta-Alanyl-L-arginine (R00912, EC 6.3.2.11). Catalysed by carnosine synthase: CARNS1.
  beta-Alanine => Carnosine. ATP + L-Histidine + beta-Alanine <=> ADP + Orthophosphate + Carnosine (R01164, EC 6.3.2.11). Catalysed by carnosine synthase: CARNS1.
  Carnosine => beta-Alanine + L-Histidine. Carnosine + H2O <=> beta-Alanine + L-Histidine (R01166, EC 3.4.13.20). Catalysed by beta-Ala-His dipeptidase: CNDP1 (119949498).
  beta-Alanine => beta-Alanyl-N(pi)-methyl-L-histidine. ATP + N(pi)-Methyl-L-histidine + beta-Alanine <=> ADP + Orthophosphate + beta-Alanyl-N(pi)-methyl-L-histidine (R03286, EC 6.3.2.11). Catalysed by carnosine synthase: CARNS1.
  beta-Alanyl-N(pi)-methyl-L-histidine => beta-Alanine. beta-Alanyl-N(pi)-methyl-L-histidine + H2O <=> beta-Alanine + N(pi)-Methyl-L-histidine (R03288, EC 3.4.13.20). Catalysed by beta-Ala-His dipeptidase: CNDP1.
  L-Aspartate => beta-Alanine. L-Aspartate <=> beta-Alanine + CO2 (R00489, EC 4.1.1.15). Catalysed by glutamate decarboxylase: GAD1 (119932253), GAD2 (119936303), 119948824.
  Malonyl-CoA => Acetyl-CoA. Malonyl-CoA <=> Acetyl-CoA + CO2 (R00233, EC 4.1.1.9). Catalysed by malonyl-CoA decarboxylase: MLYCD (119934986).
  3-Aminopropanal => beta-Alanine. 3-Aminopropanal + NAD+ + H2O <=> beta-Alanine + NADH + H+ (R00904, EC 1.2.1.3, 1.2.1.5). Catalysed by aldehyde dehydrogenase (NAD+): ALDH16A1 (119933241), ALDH3A2 (119939238), 119942005, 119942323, ALDH1B1 (119948081); aldehyde dehydrogenase (NAD(P)+): ALDH3A1 (119939209), ALDH3B1 (119943588); aldehyde dehydrogenase family 9 member A1: ALDH9A1 (119938311); aldehyde dehydrogenase family 7 member A1: ALDH7A1 (119947963).
  4-Aminobutyraldehyde => 4-Aminobutanoate. 4-Aminobutyraldehyde + NAD+ + H2O <=> 4-Aminobutanoate + NADH + H+ (R02549, EC 1.2.1.3). Catalysed by aldehyde dehydrogenase (NAD+): ALDH16A1, ALDH3A2, 119942005, 119942323, ALDH1B1; aldehyde dehydrogenase family 9 member A1: ALDH9A1; aldehyde dehydrogenase family 7 member A1: ALDH7A1.
  1,3-Diaminopropane => 3-Aminopropanal. 1,3-Diaminopropane + Oxygen + H2O <=> 3-Aminopropanal + Ammonia + Hydrogen peroxide (R03139, EC 1.4.3.21). Catalysed by primary-amine oxidase: 119934816.

Name of this pathway: beta-Alanine metabolism - Tachyglossus aculeatus (Australian echidna)
KEGG pathway tacu00410
Class: Metabolism > Metabolism of other amino acids

## Modules complete in this genome
  Pyrimidine degradation, uracil => beta-alanine, thymine => 3-aminoisobutanoate (M00046)
